A KEGG organism pathway
Organism: Escherichia ruysiae (Prokaryotes > Bacteria > Enterobacteria > Escherichia)
Derived from the reference map by orthology, which does not show that the pathway is active here.

Reactions:
- Phenyllactate <=> Phenylpyruvate. Phenyllactate + NAD+ <=> Phenylpyruvate + NADH + H+ (R01370, EC 1.1.1.237). Catalysed by hydroxycarboxylate dehydrogenase B: OSH18_05715.
- Phenylpyruvate <=> L-Phenylalanine. L-Phenylalanine + 2-Oxoglutarate <=> Phenylpyruvate + L-Glutamate (R00694, EC 2.6.1.1, 2.6.1.57, 2.6.1.9). Catalysed by aspartate aminotransferase: aspC (OSH18_04995); histidinol-phosphate aminotransferase: hisC (OSH18_00460); aromatic-amino-acid transaminase: tyrB (OSH18_14700).
- D-Phenylalanine => Phenylpyruvate. D-Phenylalanine + H2O + Quinone <=> Phenylpyruvate + Ammonia + Hydroquinone (R01374, EC 1.4.5.1). Catalysed by D-amino-acid dehydrogenase: dadA (OSH18_01250), OSH18_04685.
- L-Phenylalanine => N-Acetyl-L-phenylalanine. Acetyl-CoA + L-Phenylalanine <=> CoA + N-Acetyl-L-phenylalanine (R00693, EC 2.3.1.53). Catalysed by L-phenylalanine/L-methionine N-acetyltransferase: yhhY (OSH18_11365).
- L-Phenylalanine => 2-Phenylacetamide. L-Phenylalanine + Oxygen <=> 2-Phenylacetamide + CO2 (R00698, EC 1.11.1.21). Catalysed by catalase-peroxidase: katG (OSH18_14035).
- Phenyllactate <=> Phenylpyruvate. Phenyllactate + NADP+ <=> Phenylpyruvate + NADPH + H+ (R01371, EC 1.1.1.237). Catalysed by hydroxycarboxylate dehydrogenase B: OSH18_05715.

The pathway described above: Phenylalanine metabolism - Escherichia ruysiae
KEGG pathway eruy00360
Class: Metabolism > Amino acid metabolism
